# Lipid metabolism > fatty acid biosynthesis > acetyl-CoA generation > plastidial pyruvate kinase

Organism: Davidia involucrata
Source: MapMan bin assignment (PLAZA 5.0)

Genes assigned to this bin (9):
- Dinv09534
- Dinv14067
- Dinv16066
- Dinv25194
- Dinv28356
- Dinv28925
- Dinv34558
- Dinv35293
- Dinv44601

Identifier: 5.1.2.1
Parent bin: Lipid metabolism > fatty acid biosynthesis > acetyl-CoA generation
